MapMan bin: Solute transport > carrier-mediated transport > CDF superfamily > CaCA family > cation:calcium cation exchanger (CCX)
Species: Carica papaya
Database: MapMan bin assignment (PLAZA 5.0)
Identifier: 24.2.9.1.2
Parent bin: Solute transport > carrier-mediated transport > CDF superfamily > CaCA family

Genes assigned to this bin (5):
- Cpa.g.c37389
- Cpa.g.sc48.27
- Cpa.g.sc73.1
- Cpa.g.sc161.37
- Cpa.g.sc25.133
